23S rRNA modification in Faecalibacter bovis ZY171143

Genome GCF_017948305.1 (Bacteroidota); 6 of 12 orthologous groups present.

- RlmF, 23S rRNA A1618 N6-methylase RlmF (COG3129; EC 2.1.1.181): J9309_RS09210 (WP_230475589.1, 304 aa)
  adenosine(1618) in 23S rRNA + S-adenosyl-L-methionine = N(6)-methyladenosine(1618) in 23S rRNA + S-adenosyl-L-homocysteine + H(+)
- RlmH, 23S rRNA pseudoU1915 N3-methylase RlmH (COG1576; EC 2.1.1.177): J9309_RS01030 (WP_230476602.1, 157 aa)
  pseudouridine(1915) in 23S rRNA + S-adenosyl-L-methionine = N(3)-methylpseudouridine(1915) in 23S rRNA + S-adenosyl-L-homocysteine + H(+)
- RlmL, 23S rRNA G2445 N2-methylase RlmL (COG0116; EC 2.1.1.173): J9309_RS10790 (WP_230475888.1, 379 aa)
  guanosine(2445) in 23S rRNA + S-adenosyl-L-methionine = N(2)-methylguanosine(2445) in 23S rRNA + S-adenosyl-L-homocysteine + H(+)
- RlmN, 23S rRNA A2503 and tRNA A37 adenine C2-methylase RlmN (COG0820; EC 2.1.1.192): J9309_RS10055 (WP_230475752.1, 348 aa)
  (1) adenosine(2503) in 23S rRNA + 2 reduced [2Fe-2S]-[ferredoxin] + 2 S-adenosyl-L-methionine = 2-methyladenosine(2503) in 23S rRNA + 5'-deoxyadenosine + L-methionine + 2 oxidized [2Fe-2S]-[ferredoxin] + S-adenosyl-L-homocysteine. (2) adenosine(37) in tRNA + 2 reduced [2Fe-2S]-[ferredoxin] + 2 S-adenosyl-L-methionine = 2-methyladenosine(37) in tRNA + 5'-deoxyadenosine + L-methionine + 2 oxidized [2Fe-2S]-[ferredoxin] + S-adenosyl-L-homocysteine
- RlhA, 23S rRNA C2501 and tRNA U34 5'-hydroxylation protein RlhA/YrrN/YrrO (COG0826): J9309_RS05520 (WP_230477552.1, 430 aa)
- RluA, 23S rRNA- or tRNA-specific pseudouridine synthase RluA (COG0564; EC 5.4.99.28;EC 5.4.99.29): J9309_RS01925 (WP_230476765.1, 365 aa), J9309_RS06890 (WP_230475173.1, 228 aa), J9309_RS10765 (WP_230475883.1, 232 aa), J9309_RS11005 (WP_230475929.1, 560 aa)
  uridine(32) in tRNA = pseudouridine(32) in tRNA; uridine(746) in 23S rRNA = pseudouridine(746) in 23S rRNA
Not found in this genome: RlmE (COG0293), RlmJ (COG2961), RlmK (COG1092), RlmM (COG2933), MrnC (COG1939), YhaM (COG3481)
